Oxidoreductases: acting on the CH-CH group of donors (EC 1.3) in the metabolic network rhea_CHLRE of Chlamydomonas reinhardtii (Chlamydomonas smithii)

- protochlorophyllide reductase: chlorophyllide a + NADP(+) <=> NADPH + H(+) + protochlorophyllide a [generic compartment 1]. Genes: POR_CHLRE. EC 1.3.1.33
- ferredoxin:protochlorophyllide reductase (ATP-dependent): reduced 2[4Fe-4S]-[ferredoxin] + 2 ATP + protochlorophyllide a + 2 H2O <=> oxidized 2[4Fe-4S]-[ferredoxin] + chlorophyllide a + 2 ADP + 2 phosphate [generic compartment 1]. Genes: chlB or chlL or chlN. EC 1.3.7.7
